# RNA processing > RNA surveillance

Organism: Elaeis guineensis
Source: MapMan bin assignment (PLAZA 5.0)

RNA processing > RNA surveillance > exosome complex (26):
p5.00_sc00139_p0002, p5.00_sc00263_p0018, p5.00_sc00153_p0021, p5.00_sc00254_p0037, p5.00_sc00020_p0224, p5.00_sc00103_p0114, p5.00_sc00077_p0035, p5.00_sc00140_p0046, p5.00_sc00262_p0006, p5.00_sc00107_p0005, p5.00_sc00109_p0014, p5.00_sc00004_p0084, p5.00_sc00337_p0010, p5.00_sc00126_p0070, p5.00_sc00054_p0147, p5.00_sc00065_p0031, p5.00_sc00004_p0419, p5.00_sc00167_p0006, p5.00_sc00053_p0047, p5.00_sc00537_p0001, p5.00_sc00199_p0016, p5.00_sc00002_p0084, p5.00_sc00065_p0052, p5.00_sc00199_p0015, p5.00_sc00170_p0004,
p5.00_sc00017_p0280

RNA processing > RNA surveillance > mRNA deadenylation-dependent decay (36):
p5.00_sc00001_p0226, p5.00_sc00002_p0219, p5.00_sc00003_p0140, p5.00_sc00003_p0381, p5.00_sc00007_p0156, p5.00_sc00008_p0203, p5.00_sc00012_p0002, p5.00_sc00012_p0082, p5.00_sc00012_p0096, p5.00_sc00017_p0153, p5.00_sc00022_p0018, p5.00_sc00023_p0058, p5.00_sc00027_p0128, p5.00_sc00033_p0158, p5.00_sc00041_p0025, p5.00_sc00061_p0070, p5.00_sc00063_p0079, p5.00_sc00073_p0057, p5.00_sc00074_p0099, p5.00_sc00079_p0039, p5.00_sc00087_p0014, p5.00_sc00092_p0007, p5.00_sc00109_p0053, p5.00_sc00128_p0062, p5.00_sc00136_p0042,
p5.00_sc00143_p0014, p5.00_sc00165_p0031, p5.00_sc00171_p0016, p5.00_sc00176_p0006, p5.00_sc00182_p0046, p5.00_sc00182_p0058, p5.00_sc00226_p0015, p5.00_sc00347_p0001, p5.00_sc00351_p0005, p5.00_sc00404_p0001, p5.00_sc00680_p0001

RNA processing > RNA surveillance > non-canonical RNA decapping and decay (2):
- p5.00_sc01285_p0001
- p5.00_sc00169_p0031

Identifier: 16.4
Parent bin: RNA processing
Child terms with annotated genes: RNA processing > RNA surveillance > exosome complex (26); RNA processing > RNA surveillance > mRNA deadenylation-dependent decay (36); RNA processing > RNA surveillance > non-canonical RNA decapping and decay (2)
